Chromatin organisation > nucleosome remodeling > SWI/SNF chromatin remodeling complexes > plant-specific components > component DSSP-related
Elaeis guineensis, MapMan bin assignment (PLAZA 5.0)

Identifier: 12.4.1.3.3
Parent bin: Chromatin organisation > nucleosome remodeling > SWI/SNF chromatin remodeling complexes > plant-specific components

Genes assigned to this bin (5):
- p5.00_sc00227_p0003
- p5.00_sc00011_p0013
- p5.00_sc00118_p0067
- p5.00_sc00011_p0012
- p5.00_sc00151_p0037
